Path2Models BMID000000142254: Pyrimidine metabolism
Organism: Leishmania donovani
35 reactions and 45 genes.
The model assigns no subsystems; reactions are grouped by the KEGG pathway of their KEGG reaction, so a group may be only a fragment of its pathway. Arrows are two-way because the pipeline did not curate directions.

1. 2'-Deoxyuridine 5'-diphosphate:oxidized-thioredoxin 2'-oxidoreductase (MNXR55892_i), EC 1.17.4.1
   thioredoxin + UDP <=> thioredoxin disulfide + H2O + dUDP  (intracellular)
   Genes: LDBPK_271970 or LDBPK_280980

2. ATP:dUDP phosphotransferase (MNXR55763_i), EC 2.7.4.6
   H(+) + ATP + dUDP <=> dUTP(3-) + ADP  (intracellular)
   Genes: LDBPK_323110 or LDBPK_353910

3. dUTP nucleotidohydrolase (MNXR1816_i), EC 3.6.1.19, 3.6.1.23
   H2O + dUTP(3-) <=> H(+) + diphosphate(3-) + dUMP  (intracellular)
   Genes: LDBPK_060580 or LDBPK_364860

4. ATP:dUMP phosphotransferase (MNXR56041_i), EC 2.7.4.14, 2.7.4.22, 2.7.4.25, 2.7.4.4, 2.7.4.9, 2.7.4.-
   dUDP + ADP <=> dUMP + ATP  (intracellular)
   Genes: LDBPK_100040

5. ATP:deoxyuridine 5'-phosphotransferase (MNXR1812_i), EC 2.7.1.21, 2.7.1.76
   H(+) + dUMP + ADP <=> ATP + 2'-deoxyuridine  (intracellular)
   Genes: LDBPK_211450

6. Deoxycytidine aminohydrolase (MNXR1478_i), EC 3.5.4.14, 3.5.4.5
   H(+) + H2O + 2'-deoxycytidine <=> NH4(+) + 2'-deoxyuridine  (intracellular)
   Genes: LDBPK_170410

7. UTP:ammonia ligase (ADP-forming) (MNXR1317_i), EC 6.3.4.2
   2 H(+) + CTP(3-) + ADP + phosphate <=> UTP (3-) + NH4(+) + ATP  (intracellular)
   Genes: LDBPK_200630

8. Cytidine aminohydrolase (MNXR1374_i), EC 3.5.4.5
   H(+) + H2O + cytidine <=> NH4(+) + uridine  (intracellular)
   Genes: LDBPK_170410

9. UTP:RNA uridylyltransferase (MNXR59158_i), EC 2.7.7.48, 2.7.7.52, 2.7.7.6
   diphosphate(3-) + A 3'-phosphopolynucleotide <=> UTP (3-) + A 3'-phosphopolynucleotide  (intracellular)
   Genes: LDBPK_131020 or LDBPK_161420 or LDBPK_180780 or LDBPK_190420 or LDBPK_250630 or LDBPK_251350 or LDBPK_271450 or LDBPK_280120 or LDBPK_280870 or LDBPK_282200 or LDBPK_290140 or LDBPK_310170 or LDBPK_312680 or LDBPK_321340 or LDBPK_340380 or LDBPK_340940

10. CTP:RNA cytidylyltransferase (DNA-directed) (MNXR59157_i), EC 2.7.7.48, 2.7.7.6
   A 3'-phosphopolynucleotide + CTP(3-) <=> diphosphate(3-) + A 3'-phosphopolynucleotide  (intracellular)
   Genes: LDBPK_131020 or LDBPK_161420 or LDBPK_180780 or LDBPK_190420 or LDBPK_250630 or LDBPK_251350 or LDBPK_271450 or LDBPK_280120 or LDBPK_280870 or LDBPK_282200 or LDBPK_290140 or LDBPK_310170 or LDBPK_312680 or LDBPK_321340 or LDBPK_340380 or LDBPK_340940

11. Orotidine-5'-phosphate:diphosphate phospho-alpha-D-ribosyl-transferase (MNXR55810_i), EC 2.4.2.10
   orotate + 5-phosphoribosyl diphosphate <=> diphosphate(3-) + orotidine 5'-phosphate(3-)  (intracellular)
   Genes: LDBPK_160560

12. orotidine-5'-phosphate carboxy-lyase (UMP-forming) (MNXR3967_i), EC 4.1.1.23
   H(+) + orotidine 5'-phosphate(3-) <=> CO(2) + UMP(2-)  (intracellular)
   Genes: LDBPK_160560

13. ATP:UMP phosphotransferase (MNXR56029_i), EC 2.7.4.14, 2.7.4.22, 2.7.4.25, 2.7.4.4
   UDP + ADP <=> ATP + UMP(2-)  (intracellular)
   Genes: LDBPK_070095

14. UDP phosphohydrolase (MNXR55754_i), EC 3.1.3.31, 3.6.1.15, 3.6.1.22, 3.6.1.42, 3.6.1.5, 3.6.1.6, 3.6.1.9, 3.6.4.9
   UDP + H2O <=> H(+) + UMP(2-) + phosphate  (intracellular)
   Genes: LDBPK_150030

15. UMP:diphosphate phospho-alpha-D-ribosyltransferase (MNXR56037_i), EC 2.4.2.9
   uracil + 5-phosphoribosyl diphosphate <=> diphosphate(3-) + UMP(2-)  (intracellular)
   Genes: LDBPK_341110

16. Deoxycytidine triphosphate:DNA deoxynucleotidyltransferase (DNA-directed) (MNXR14584_i), EC 2.7.7.7
   diphosphate(3-) + DNA <=> dCTP(3-) + DNA  (intracellular)
   Genes: LDBPK_030080 or LDBPK_130080 or LDBPK_161640 or LDBPK_220270 or LDBPK_251450 or LDBPK_321800 or LDBPK_331790 or LDBPK_341370 or LDBPK_351780 or LDBPK_354430 or LDBPK_231590

17. ATP:dCDP phosphotransferase (MNXR55764_i), EC 2.7.4.6
   H(+) + ATP + dCDP <=> dCTP(3-) + ADP  (intracellular)
   Genes: LDBPK_323110 or LDBPK_353910

18. deoxythymidine triphosphate:DNA deoxynucleotidyltransferase (DNA-directed) (MNXR14585_i), EC 2.7.7.7
   diphosphate(3-) + DNA <=> dTTP(3-) + DNA  (intracellular)
   Genes: LDBPK_030080 or LDBPK_130080 or LDBPK_161640 or LDBPK_220270 or LDBPK_251450 or LDBPK_321800 or LDBPK_331790 or LDBPK_341370 or LDBPK_351780 or LDBPK_354430 or LDBPK_231590

19. ATP:dTDP phosphotransferase (MNXR55761_i), EC 2.7.4.6
   H(+) + dTDP + ATP <=> dTTP(3-) + ADP  (intracellular)
   Genes: LDBPK_323110 or LDBPK_353910

20. Uridine triphosphate pyrophosphohydrolase (MNXR3903_i), EC 3.1.3.31, 3.1.4.1, 3.6.1.19, 3.6.1.23, 3.6.1.8, 3.6.1.9
   H(+) + diphosphate(3-) + UMP(2-) <=> UTP (3-) + H2O  (intracellular)
   Genes: LDBPK_364860

21. ATP:UDP phosphotransferase (MNXR55759_i), EC 2.7.4.6
   H(+) + UDP + ATP <=> UTP (3-) + ADP  (intracellular)
   Genes: LDBPK_323110 or LDBPK_353910

22. UTP:L-glutamine amido-ligase (ADP-forming) (MNXR32700_i), EC 6.3.4.2
   2 H(+) + CTP(3-) + ADP + L-glutamate + phosphate <=> UTP (3-) + H2O + ATP + L-glutamine zwitterion  (intracellular)
   Genes: LDBPK_200630

23. 5,10-Methylenetetrahydrofolate:dUMP C-methyltransferase (MNXR5095_i), EC 2.1.1.45
   (6R)-5,10-methylenetetrahydrofolate + dUMP <=> dTMP + dihydrofolate(2-)  (intracellular)
   Genes: LDBPK_060890

24. ATP:dTMP phosphotransferase (MNXR55303_i), EC 2.7.4.12, 2.7.4.9
   dTDP + ADP <=> dTMP + ATP  (intracellular)
   Genes: LDBPK_100040

25. ATP:thymidine 5'-phosphotransferase (MNXR5091_i), EC 2.7.1.21
   H(+) + dTMP + ADP <=> ATP + thymidine  (intracellular)
   Genes: LDBPK_211450

26. 2'-Deoxycytidine diphosphate:oxidized-thioredoxin 2'-oxidoreductase (MNXR55890_i), EC 1.17.4.1
   thioredoxin + CDP <=> thioredoxin disulfide + H2O + dCDP  (intracellular)
   Genes: LDBPK_271970 or LDBPK_280980

27. ATP:dCMP phosphotransferase (MNXR55188_i), EC 2.7.4.14, 2.7.4.25, 2.7.4.-
   dCDP + ADP <=> dCMP(2-) + ATP  (intracellular)
   Genes: LDBPK_070095

28. dCDP nucleotidohydrolase (MNXR55753_i), EC 3.6.1.12, 3.6.1.15, 3.6.1.19, 3.6.1.6, 3.6.1.9
   H2O + dCDP <=> H(+) + dCMP(2-) + phosphate  (intracellular)
   Genes: LDBPK_070095

29. (S)-dihydroorotate:fumarate oxidoreductase (MNXR9364_i), EC 1.3.98.1
   orotate + succinate(2-) <=> (S)-dihydroorotate + fumarate(2-)  (intracellular)
   Genes: LDBPK_160540

30. (S)-dihydroorotate amidohydrolase (MNXR1576_i), EC 3.5.2.3
   H2O + (S)-dihydroorotate <=> H(+) + N-carbamoyl-L-aspartate(2-)  (intracellular)
   Genes: LDBPK_160580

31. carbamoyl-phosphate:L-aspartate carbamoyltransferase (MNXR856_i), EC 2.1.3.2
   H(+) + N-carbamoyl-L-aspartate(2-) + phosphate <=> carbamoyl phosphate(2-) + L-aspartate(1-)  (intracellular)
   Genes: LDBPK_160550

32. (S)-dihydroorotate:quinone oxidoreductase (MNXR59294_i), EC 1.3.5.2
   orotate + a quinol <=> a quinone + (S)-dihydroorotate  (intracellular)
   Genes: LDBPK_160540

33. (S)-dihydroorotate:NAD+ oxidoreductase (MNXR5700_i), EC 1.3.1.14, 1.3.3.2, 1.3.99.11
   H(+) + NADH(2-) + orotate <=> (S)-dihydroorotate + NAD(+)  (intracellular)
   Genes: LDBPK_160540

34. ATP:CDP phosphotransferase (MNXR55760_i), EC 2.7.4.3, 2.7.4.6
   H(+) + CDP + ATP <=> CTP(3-) + ADP  (intracellular)
   Genes: LDBPK_323110 or LDBPK_353910

35. ATP:CMP phosphotransferase (MNXR55182_i), EC 2.7.4.14, 2.7.4.25, 2.7.4.3
   CDP + ADP <=> ATP + CMP  (intracellular)
   Genes: LDBPK_070095